1-deoxy-D-xylulose 5-phosphate biosynthesis in Brenneria goodwinii

Class: Metabolic intermediate biosynthesis. Proteins placed by automatic annotation (unreviewed entries).

Sub-pathway: 1-deoxy-D-xylulose 5-phosphate from D-glyceraldehyde 3-phosphate and pyruvate
Step 1 of 1: 1-deoxy-D-xylulose-5-phosphate synthase (EC 2.2.1.7). Genes: dxs (BN1221_00324, A0A0G4JPS2)
  D-glyceraldehyde 3-phosphate + pyruvate + H(+) = 1-deoxy-D-xylulose 5-phosphate + CO2 [RHEA:12605]
